Organism: Marinomonas arctica. Proteins placed by automatic annotation (unreviewed entries).

Sub-pathway: phosphatidylethanolamine from CDP-diacylglycerol
Step 2 of 2: phosphatidylserine decarboxylase (EC 4.1.1.65). Genes: psd (IBG28_12065, A0A7H1J1U4)
  a 1,2-diacyl-sn-glycero-3-phospho-L-serine + H(+) = a 1,2-diacyl-sn-glycero-3-phosphoethanolamine + CO2 [RHEA:20828]

Pathway: phosphatidylethanolamine biosynthesis (phospholipid metabolism) in Marinomonas arctica.
